Lipoprotein biosynthesis (signal peptide cleavage) in Actinomyces weissii

Class: Protein modification. Proteins placed by automatic annotation (unreviewed entries).

Other members. Genes: lspA (JG540_04150, A0A7T7MAQ5)
